Organism: Triticum dicoccoides
Source: MapMan bin assignment (PLAZA 5.0)

Genes assigned to this bin (2):
- LOC119354802 (mitotic checkpoint serine/threonine-protein kinase BUB1-like)
- TRIDC2BG033900

MapMan bin: Protein modification > phosphorylation > protein kinase (BUB)
Identifier: 18.4.8
Parent bin: Protein modification > phosphorylation
